One subsystem of 1577792.3 (emmamglass/ProbioticsAndWomensHealth), a genome-scale metabolic model of Terrisporobacter othiniensis: 10 reactions and 15 genes.
The model file names no subsystems; reactions are grouped by the subsystem or pathway that their identifiers have in BiGG, VMH, KEGG or MetaCyc, so a group may be only a fragment of its pathway.
The model names genes by KEGG entries, such as cazo:G3A45_10465. These are probably homologs, not this organism's own genes.

- Acetate + Acetoacetyl-CoA <-> Acetyl-CoA + Acetoacetate in the cytosol. Acetoacetyl-CoA:acetate CoA-transferase (EC 2.8.3.-, 2.8.3.8), encoded by cazo:G3A45_10465 or gfe:Gferi_11145.
- Lactoyl-CoA <-> Acrylyl-CoA + H2O in the cytosol. Lactoyl-CoA hydro-lyase (EC 4.2.1.54), encoded by meg:DKB62_04100.
- Propionate + ATP <-> Propionyl phosphate + ADP in the cytosol. ATP:propanoate phosphotransferase (EC 2.7.2.1, 2.7.2.15), encoded by roc:HF520_09640.
- Propionyl-CoA + Phosphate <-> CoA + Propionyl phosphate in the cytosol. PTAALT-RXN (EC 2.3.1.-, 2.3.1.222, 2.3.1.8), encoded by rtg:NCTC13098_06494 or cbol:CGC65_23895 or phx:KGNDJEFE_00797.
- NADH + H+ + Propanal <-> Optal + NAD in the cytosol. Propane-1,3-diol:NAD+ 1-oxidoreductase (EC 1.1.1.1, 1.1.1.202), encoded by cbol:CGC65_23880.
- 2-Hydroxybutyrate + NAD <-> NADH + H+ + 2-Oxobutyrate in the cytosol. 2-Hydroxybutyrate:NAD+ oxidoreductase (EC 1.1.1.27), encoded by cbut:ATN24_17815 or roc:HF520_07185.
- CoA + 2-Oxobutyrate <-> Formate + Propionyl-CoA in the cytosol. 2-Oxobutanoate formate lyase (EC 2.3.1.-, 2.3.1.54), encoded by cno:NT01CX_1220 or cso:CLS_23620 or roc:HF520_11165.
- Propionate + ATP + CoA <-> ADP + Phosphate + Propionyl-CoA in the cytosol. Propanoate:CoA ligase (ADP-forming) (EC 6.2.1.13), encoded by tsi:TSIB_0147.
- Glycerone-phosphate -> Phosphate + 2-Oxopropanal in the cytosol. Glycerone-Phosphate Phosphate-Lyase (Methylglyoxal-Forming) (EC 4.2.3.3), encoded by roc:HF520_02925.
- NADP + CoA + 3-Oxopropanoate <-> NADPH + H+ + Malonyl-CoA in the cytosol. 3-Oxopropanoate:Nadp+ Oxidoreductase (Coa-Malonylating) (EC 1.2.1.-, 1.2.1.18, 1.2.1.75), no gene assigned.

Subsystem: Propanoate metabolism